Terpenoid backbone biosynthesis - Salimicrobium sp. PL1-032A
KEGG pathway sapl00900
Organism: Salimicrobium sp. PL1-032A (Prokaryotes > Bacteria > Bacilli > Salimicrobium)
Derived from the reference map by orthology, which does not show that the pathway is active here.
Only part of this genome's gene assignments is listed here.
Class: Metabolism > Metabolism of terpenoids and polyketides

Terpenoids, also known as isoprenoids, are a large class of natural products consisting of isoprene (C5) units. There are two biosynthetic pathways, the mevalonate pathway and the non-mevalonate pathway or the MEP/DOXP pathway, for the terpenoid building blocks: isopentenyl diphosphate (IPP) and dimethylallyl diphosphate (DMAPP). The action of prenyltransferases then generates higher-order building blocks: geranyl diphosphate (GPP), farsenyl diphosphate (FPP), and geranylgeranyl diphosphate (GGPP), which are the precursors of monoterpenoids (C10), sesquiterpenoids (C15), and diterpenoids (C20), respectively. Condensation of these building blocks gives rise to the precursors of sterols (C30) and carotenoids (C40). The MEP/DOXP pathway is absent in higher animals and fungi, but in green plants the MEP/DOXP and mevalonate pathways co-exist in separate cellular compartments. The MEP/DOXP pathway, operating in the plastids, is responsible for the formation of essential oil monoterpenes and linalyl acetate, some sesquiterpenes, diterpenes, and carotenoids and phytol. The mevalonate pathway, operating in the cytosol, gives rise to triterpenes, sterols, and most sesquiterpenes.

C5 isoprenoid biosynthesis, non-mevalonate pathway (module M00096, partly present):
(1) D-Glyceraldehyde 3-phosphate + Pyruvate <=> 1-Deoxy-D-xylulose 5-phosphate. Pyruvate + D-Glyceraldehyde 3-phosphate <=> 1-Deoxy-D-xylulose 5-phosphate + CO2 (R05636, EC 2.2.1.7). Catalysed by 1-deoxy-D-xylulose-5-phosphate synthase: dxs (U0355_06595).
(2) 1-Deoxy-D-xylulose 5-phosphate => 2-C-Methyl-D-erythritol 4-phosphate. 2-C-Methyl-D-erythritol 4-phosphate + NADP+ <=> 1-Deoxy-D-xylulose 5-phosphate + NADPH + H+ (R05688, EC 1.1.1.267). Catalysed by 1-deoxy-D-xylulose-5-phosphate reductoisomerase: dxr (U0355_07660).
(3) 2-C-Methyl-D-erythritol 4-phosphate => 4-(Cytidine 5'-diphospho)-2-C-methyl-D-erythritol. Reaction R05633.
(4) 4-(Cytidine 5'-diphospho)-2-C-methyl-D-erythritol => 2-Phospho-4-(cytidine 5'-diphospho)-2-C-methyl-D-erythritol. 4-(Cytidine 5'-diphospho)-2-C-methyl-D-erythritol + ATP <=> 2-Phospho-4-(cytidine 5'-diphospho)-2-C-methyl-D-erythritol + ADP (R05634, EC 2.7.1.148). Catalysed by 4-diphosphocytidyl-2-C-methyl-D-erythritol kinase: ispE (U0355_00630).
(5) 2-Phospho-4-(cytidine 5'-diphospho)-2-C-methyl-D-erythritol => 2-C-Methyl-D-erythritol 2,4-cyclodiphosphate. 2-Phospho-4-(cytidine 5'-diphospho)-2-C-methyl-D-erythritol <=> 2-C-Methyl-D-erythritol 2,4-cyclodiphosphate + CMP (R05637, EC 4.6.1.12). Catalysed by 2-C-methyl-D-erythritol 2,4-cyclodiphosphate synthase: ispF (U0355_00380).
(6) 2-C-Methyl-D-erythritol 2,4-cyclodiphosphate => 1-Hydroxy-2-methyl-2-butenyl 4-diphosphate. Reaction R08689 or R10859.
(7) 1-Hydroxy-2-methyl-2-butenyl 4-diphosphate => Isopentenyl diphosphate. Reaction R05884.
(8) Isopentenyl diphosphate <=> Dimethylallyl diphosphate. Reaction R01123.

Further reactions:
trans,trans-Farnesyl diphosphate => di-trans,poly-cis-Undecaprenyl diphosphate. trans,trans-Farnesyl diphosphate + 8 Isopentenyl diphosphate <=> di-trans,poly-cis-Undecaprenyl diphosphate + 8 Diphosphate (R06447, EC 2.5.1.31). Catalysed by undecaprenyl diphosphate synthase: U0355_07670.
